D-glycero-D-manno-heptose 7-phosphate biosynthesis in Nitrosococcus wardiae

Class: Carbohydrate biosynthesis. Proteins placed by automatic annotation (unreviewed entries).

Sub-pathway: D-glycero-alpha-D-manno-heptose 7-phosphate and D-glycero-beta-D-manno-heptose 7-phosphate from sedoheptulose 7-phosphate
Step 1 of 1: D-sedoheptulose-7-phosphate isomerase (EC 5.3.1.28). Genes: gmhA (E3U44_02110, A0A4P7BW53)
  2 D-sedoheptulose 7-phosphate = D-glycero-alpha-D-manno-heptose 7-phosphate + D-glycero-beta-D-manno-heptose 7-phosphate [RHEA:27489]
